Beta-ketoadipate pathway in Pseudomonas syringae pv. syringae B728a

Class: Aromatic compound metabolism. Proteins placed by automatic annotation (unreviewed entries).

Sub-pathway: acetyl-CoA and succinyl-CoA from 3-oxoadipate
Step 1 of 2: 3-oxoadipate CoA-transferase (EC 2.8.3.6). Genes: Psyr_4013 (Q4ZP79), Psyr_4012 (Q4ZP80), Psyr_3238 (Q4ZRF2), Psyr_3237 (Q4ZRF3)
  3-oxoadipate + succinyl-CoA = 3-oxoadipyl-CoA + succinate [RHEA:12048]
